A KEGG organism pathway
Organism: Marinomonas pontica (Prokaryotes > Bacteria > other Gammaproteobacteria > Marinomonas)
Genes are placed on KEGG's reference pathway by orthology. The organism may not use every step.
Only part of this genome's gene assignments is listed here.

Reaction sequence 1:
Step 1: 3-Phospho-D-glycerate => 3-Phosphonooxypyruvate. 3-Phospho-D-glycerate + NAD+ <=> 3-Phosphonooxypyruvate + NADH + H+ (R01513, EC 1.1.1.95). Catalysed by D-3-phosphoglycerate dehydrogenase / 2-oxoglutarate reductase: MACH16_11260, serA (MACH16_30610).
Step 2: 3-Phosphonooxypyruvate => O-Phospho-L-serine. O-Phospho-L-serine + 2-Oxoglutarate <=> 3-Phosphonooxypyruvate + L-Glutamate (R04173, EC 2.6.1.52). Catalysed by phosphoserine aminotransferase: serC (MACH16_20330).
Step 3: O-Phospho-L-serine => L-Serine. O-Phospho-L-serine + H2O <=> L-Serine + Orthophosphate (R00582, EC 3.1.3.3). Catalysed by phosphoserine phosphatase: MACH16_09050.

Reaction sequence 2:
Step 1: 5-Amino-6-(1-D-ribitylamino)uracil => 5-Amino-5-(4-hydroxybenzyl)-6-(D-ribitylimino)-5,6-dihydrouracil. 5-Amino-6-(1-D-ribitylamino)uracil + L-Tyrosine + S-Adenosyl-L-methionine <=> 5-Amino-5-(4-hydroxybenzyl)-6-(D-ribitylimino)-5,6-dihydrouracil + Iminoglycine + L-Methionine + 5'-Deoxyadenosine (R12161, EC 2.5.1.147). Catalysed by FO synthase: MACH16_28810, MACH16_28820.
Step 2: 5-Amino-5-(4-hydroxybenzyl)-6-(D-ribitylimino)-5,6-dihydrouracil => 7,8-Didemethyl-8-hydroxy-5-deazariboflavin. 5-Amino-5-(4-hydroxybenzyl)-6-(D-ribitylimino)-5,6-dihydrouracil + S-Adenosyl-L-methionine <=> 7,8-Didemethyl-8-hydroxy-5-deazariboflavin + Ammonia + L-Methionine + 5'-Deoxyadenosine (R12162, EC 4.3.1.32). Catalysed by FO synthase: MACH16_28810, MACH16_28820.
Step 3: New starting compound: (2S)-2-Phospholactate => (2S)-Lactyl-2-diphospho-5'-guanosine. (2S)-2-Phospholactate + GTP <=> (2S)-Lactyl-2-diphospho-5'-guanosine + Diphosphate (R09397, EC 2.7.7.68). Catalysed by 2-phospho-L-lactate/phosphoenolpyruvate guanylyltransferase: MACH16_28790.
Step 4: (2S)-Lactyl-2-diphospho-5'-guanosine + 7,8-Didemethyl-8-hydroxy-5-deazariboflavin => Coenzyme F420-0. 7,8-Didemethyl-8-hydroxy-5-deazariboflavin + (2S)-Lactyl-2-diphospho-5'-guanosine <=> Coenzyme F420-0 + GMP (R09398, EC 2.7.8.28). Catalysed by LPPG:FO 2-phospho-L-lactate transferase: MACH16_28800.
Step 5: Coenzyme F420-0 => Coenzyme F420-1. Coenzyme F420-0 + GTP + L-Glutamate <=> Coenzyme F420-1 + GDP + Orthophosphate (R09399, EC 6.3.2.31). Catalysed by coenzyme F420-0:L-glutamate ligase / coenzyme F420-1:gamma-L-glutamate ligase: MACH16_28780.
Step 6: Coenzyme F420-1 => Coenzyme F420. Coenzyme F420-1 + GTP + L-Glutamate <=> Coenzyme F420 + GDP + Orthophosphate (R09400, EC 6.3.2.34). Catalysed by coenzyme F420-0:L-glutamate ligase / coenzyme F420-1:gamma-L-glutamate ligase: MACH16_28780.

Reaction sequence 3 (genes listed for only part of it):
Step 1: Formaldehyde => Glycerone. Reaction R01440.
Step 2: Glycerone => Glycerone phosphate. Reaction R01011.
Step 3: Glycerone phosphate <=> D-Fructose 1,6-bisphosphate. D-Fructose 1,6-bisphosphate <=> Glycerone phosphate + D-Glyceraldehyde 3-phosphate (R01068, EC 4.1.2.13). Catalysed by fructose-bisphosphate aldolase, class II: fba (MACH16_30670).
Step 4: D-Fructose 1,6-bisphosphate => D-Fructose 6-phosphate. D-Fructose 1,6-bisphosphate + H2O <=> D-Fructose 6-phosphate + Orthophosphate (R00762, EC 3.1.3.11). Catalysed by fructose-1,6-bisphosphatase I: fbp (MACH16_29840).

Further reactions:
- Glycine => L-Serine. 5,10-Methylenetetrahydrofolate + Glycine + H2O <=> Tetrahydrofolate + L-Serine (R00945, EC 2.1.2.1). Catalysed by glycine hydroxymethyltransferase: glyA2 (MACH16_16640).
- Hydroxypyruvate => D-Glycerate. D-Glycerate + NAD+ <=> Hydroxypyruvate + NADH + H+ (R01388, EC 1.1.1.29). Catalysed by glycerate dehydrogenase: MACH16_15960.
- 2-Phospho-D-glycerate <=> Phosphoenolpyruvate. 2-Phospho-D-glycerate <=> Phosphoenolpyruvate + H2O (R00658, EC 4.2.1.11). Catalysed by enolase 1/2/3: eno (MACH16_08940).
- Phosphoenolpyruvate => Oxaloacetate. Orthophosphate + Oxaloacetate <=> H2O + Phosphoenolpyruvate + CO2 (R00345, EC 4.1.1.31). Catalysed by phosphoenolpyruvate carboxylase: ppc (MACH16_08500).
- Acetate <=> Acetyl phosphate. ATP + Acetate <=> ADP + Acetyl phosphate (R00315, EC 2.7.2.1). Catalysed by acetate kinase: ackA (MACH16_16760).
- Acetyl phosphate <=> Acetyl-CoA. Acetyl-CoA + Orthophosphate <=> CoA + Acetyl phosphate (R00230, EC 2.3.1.8). Catalysed by phosphate acetyltransferase: pta (MACH16_16770).
- Acetate <=> Acetyl-CoA. ATP + Acetate + CoA <=> AMP + Diphosphate + Acetyl-CoA (R00235, EC 6.2.1.1). Catalysed by acetyl-CoA synthetase: acs (MACH16_21570).
- L-Serine => 5,10-Methylenetetrahydromethanopterin. L-Serine + 5,6,7,8-Tetrahydromethanopterin <=> 5,10-Methylenetetrahydromethanopterin + Glycine + H2O (R09099, EC 2.1.2.1). Catalysed by glycine hydroxymethyltransferase: glyA2.
- 2-Phospho-D-glycerate <=> 3-Phospho-D-glycerate (R01518, EC 5.4.2.12). Catalysed by 2,3-bisphosphoglycerate-independent phosphoglycerate mutase: gpmI (MACH16_28010).
- Phosphoenolpyruvate => Enolpyruvoyl-2-diphospho-5'-guanosine. Phosphoenolpyruvate + GTP <=> Enolpyruvoyl-2-diphospho-5'-guanosine + Diphosphate (R12646, EC 2.7.7.105). Catalysed by 2-phospho-L-lactate/phosphoenolpyruvate guanylyltransferase: MACH16_28790.
- Enolpyruvoyl-2-diphospho-5'-guanosine + 7,8-Didemethyl-8-hydroxy-5-deazariboflavin => Dehydro coenzyme F420-0. Enolpyruvoyl-2-diphospho-5'-guanosine + 7,8-Didemethyl-8-hydroxy-5-deazariboflavin <=> GMP + Dehydro coenzyme F420-0 (R12648, EC 2.7.8.28). Catalysed by LPPG:FO 2-phospho-L-lactate transferase: MACH16_28800.
- Pyruvate => Phosphoenolpyruvate. ATP + Pyruvate + H2O <=> AMP + Phosphoenolpyruvate + Orthophosphate (R00199, EC 2.7.9.2). Catalysed by pyruvate, water dikinase: ppsA (MACH16_09830).
- Formaldehyde => Formate. Formaldehyde + NAD+ + H2O <=> Formate + NADH + H+ (R00604, EC 1.2.1.46). Catalysed by glutathione-independent formaldehyde dehydrogenase: fdhA (MACH16_21940).
- S-(Hydroxymethyl)glutathione => S-Formylglutathione. S-(Hydroxymethyl)glutathione + NAD+ <=> S-Formylglutathione + NADH + H+ (R06983, EC 1.1.1.284). Catalysed by S-(hydroxymethyl)glutathione dehydrogenase / alcohol dehydrogenase: frmA (MACH16_06390).
- S-Formylglutathione => Formate. S-Formylglutathione + H2O <=> Formate + Glutathione (R00527, EC 3.1.2.12). Catalysed by S-formylglutathione hydrolase: MACH16_06400.

The pathway described above: Methane metabolism - Marinomonas pontica
KEGG pathway mpon00680
Class: Metabolism > Energy metabolism

Methane is metabolized principally by methanotrophs and methanogens in the global carbon cycle. Methanotrophs consume methane as the only source of carbon, while methanogens produce methane as a metabolic byproduct. Methylotrophs, which are microorganisms that can obtain energy for growth by oxidizing one-carbon compounds, such as methanol and methane, are situated between methanotrophs and methanogens. Methanogens can obtain energy for growth by converting a limited number of substrates to methane under anaerobic conditions. Three types of methanogenic pathways are known: CO2 to methane, methanol to methane, and acetate to methane. Methanogens use 2-mercaptoethanesulfonate (CoM; coenzyme M) as the terminal methyl carrier in methanogenesis and have four enzymes for CoM biosynthesis. Coenzyme B-Coenzyme M heterodisulfide reductase (Hdr), requiring for the final reaction steps of methanogenic pathway, is divided into two types: cytoplasmic HdrABC in most methanogens and membrane-bound HdrED in Methanosarcina species. In methanotrophs and methyltrophs methane is oxidized to form formaldehyde, which is at the diverging point for further oxidation to CO2 for energy source and assimilation for biosynthesis. There are three pathways that convert formaldehyde to C2 or C3 compounds: serine pathway, ribulose monophosphate pathway, and xylulose monophosphate pathway. The first two pathways are found in prokaryotes and the third is found in yeast. As a special case of methylotrophs, various amines can be used as carbon sources in trimethylamine metabolism.

Modules complete in this genome:
- Serine biosynthesis, glycerate-3P => serine (M00020)
